L-valine biosynthesis in Pasteurella felis

Class: Amino-acid biosynthesis. Proteins placed by automatic annotation (unreviewed entries).

Sub-pathway: L-valine from pyruvate
Step 1 of 4: acetolactate synthase (EC 2.2.1.6). Genes: B0188_06125 (A0A1T0AZQ0), B0188_02505 (A0A1T0B7U4), B0188_02500 (A0A1T0B848)
  2 pyruvate + H(+) = (2S)-2-acetolactate + CO2 [RHEA:25249]
Step 2 of 4: ketol-acid reductoisomerase (NADP(+)) (EC 1.1.1.86); ketol-acid reductoisomerase [NAD(P)(+)] (EC 1.1.1.383). Genes: ilvC (B0188_07690, A0A1T0AZ77)
  (2R)-2,3-dihydroxy-3-methylbutanoate + NADP(+) = (2S)-2-acetolactate + NADPH + H(+) [RHEA:22068]
  (2R,3R)-2,3-dihydroxy-3-methylpentanoate + NADP(+) = (S)-2-ethyl-2-hydroxy-3-oxobutanoate + NADPH + H(+) [RHEA:13493]
Step 3 of 4: dihydroxy-acid dehydratase (EC 4.2.1.9). Genes: ilvD (B0188_06135, A0A1T0B026)
  (2R)-2,3-dihydroxy-3-methylbutanoate = 3-methyl-2-oxobutanoate + H2O [RHEA:24809]
  (2R,3R)-2,3-dihydroxy-3-methylpentanoate = (S)-3-methyl-2-oxopentanoate + H2O [RHEA:27694]
Step 4 of 4: branched-chain-amino-acid transaminase (EC 2.6.1.42). Genes: B0188_05150 (A0A1T0B2Q1)
  L-isoleucine + 2-oxoglutarate = (S)-3-methyl-2-oxopentanoate + L-glutamate [RHEA:24801]
  L-valine + 2-oxoglutarate = 3-methyl-2-oxobutanoate + L-glutamate [RHEA:24813]
  L-leucine + 2-oxoglutarate = 4-methyl-2-oxopentanoate + L-glutamate [RHEA:18321]
